Organism: Rhodopseudomonas palustris CGA009, genome GCF_000195775.2 (Alphaproteobacteria); 7 of 16 orthologous groups of one pathway present.

- RpoA, DNA-directed RNA polymerase, alpha subunit/40 kD subunit (COG0202): TX73_RS16685 (WP_011158771.1, 339 aa)
- RpoB, DNA-directed RNA polymerase, beta subunit/140 kD subunit (COG0085): TX73_RS16895 (WP_011158811.1, 1374 aa)
- RpoC, DNA-directed RNA polymerase, beta' subunit/160 kD subunit (COG0086): TX73_RS16890 (WP_042441622.1, 1400 aa)
- RpoD, DNA-directed RNA polymerase, sigma subunit (sigma70/sigma32) (COG0568): TX73_RS01900 (WP_011155935.1, 299 aa), TX73_RS06610 (WP_011156852.1, 698 aa)
- RpoE, DNA-directed RNA polymerase specialized sigma subunit, sigma24 family (COG1595): TX73_RS02850 (WP_011156118.1, 195 aa), TX73_RS03315 (WP_011156206.1, 232 aa), TX73_RS05735 (WP_011156680.1, 301 aa), TX73_RS06850 (WP_011156897.1, 181 aa), TX73_RS06880 (WP_234803349.1, 171 aa), TX73_RS06920 (WP_011156910.1, 183 aa), TX73_RS08400 (WP_011157194.1, 182 aa), TX73_RS09325 (WP_012495365.1, 181 aa), TX73_RS09355 (WP_011157325.1, 189 aa), TX73_RS12350 (WP_042441556.1, 166 aa), TX73_RS16965 (WP_104512115.1, 188 aa), TX73_RS21225 (WP_119846032.1, 185 aa), TX73_RS21890 (WP_011159758.1, 268 aa), TX73_RS21900 (WP_011159760.1, 181 aa), TX73_RS23085 (WP_234803264.1, 208 aa), TX73_RS24905 (WP_011160324.1, 203 aa)
- RpoN, DNA-directed RNA polymerase specialized sigma subunit, sigma54 homolog (COG1508): TX73_RS00260 (WP_011155621.1, 548 aa)
- RpoZ, DNA-directed RNA polymerase, subunit K/omega (COG1758): TX73_RS13950 (WP_011158242.1, 130 aa)
Not found in this genome: RpoE (COG3343), RpoEps (COG5503), RpoF (COG1460), FliA (COG1191), RPB5 (COG2012), RPB7 (COG1095), RPB9 (COG1594), RPB11 (COG1761), RPC10 (COG1996)

Pathway or system: RNA polymerase.
